DTDP-L-rhamnose biosynthesis in Tenacibaculum piscium

Class: Carbohydrate biosynthesis. Proteins placed by automatic annotation (unreviewed entries).

Member: dTDP-4-dehydrorhamnose 3,5-epimerase (EC 5.1.3.13). Genes: rmlC (TNO020_180326, A0A2H1YFJ2)
  dTDP-4-dehydro-6-deoxy-alpha-D-glucose = dTDP-4-dehydro-beta-L-rhamnose [RHEA:16969]
Other members. Genes: TNO020_180252 (A0A2H1YFF0)
